A KEGG organism pathway
Organism: Planktomarina temperata (Prokaryotes > Bacteria > Alphaproteobacteria > Planktomarina)
Derived from the reference map by orthology, which does not show that the pathway is active here.

Reaction sequence 1
(1) 5-Phospho-alpha-D-ribose 1-diphosphate + L-Glutamine => 5-Phosphoribosylamine. 5-Phosphoribosylamine + Diphosphate + L-Glutamate <=> L-Glutamine + 5-Phospho-alpha-D-ribose 1-diphosphate + H2O (R01072, EC 2.4.2.14). Catalysed by amidophosphoribosyltransferase: purF (RCA23_c13890).
(2) 5-Phosphoribosylamine => 5'-Phosphoribosylglycinamide. ATP + 5-Phosphoribosylamine + Glycine <=> ADP + Orthophosphate + 5'-Phosphoribosylglycinamide (R04144, EC 6.3.4.13). Catalysed by phosphoribosylamine---glycine ligase: purD (RCA23_c27560).
(3) 5'-Phosphoribosylglycinamide => 5'-Phosphoribosyl-N-formylglycinamide. 10-Formyltetrahydrofolate + 5'-Phosphoribosylglycinamide <=> Tetrahydrofolate + 5'-Phosphoribosyl-N-formylglycinamide (R04325, EC 2.1.2.2). Catalysed by phosphoribosylglycinamide formyltransferase 1: purN (RCA23_c13220).
(4) 5'-Phosphoribosyl-N-formylglycinamide => 2-(Formamido)-N1-(5'-phosphoribosyl)acetamidine. ATP + 5'-Phosphoribosyl-N-formylglycinamide + L-Glutamine + H2O <=> ADP + Orthophosphate + 2-(Formamido)-N1-(5'-phosphoribosyl)acetamidine + L-Glutamate (R04463, EC 6.3.5.3). Catalysed by phosphoribosylformylglycinamidine synthase subunit PurS: purS (RCA23_c13290); phosphoribosylformylglycinamidine synthase subunit PurQ / glutaminase: purQ (RCA23_c13300); phosphoribosylformylglycinamidine synthase subunit PurL: purL (RCA23_c14770).
(5) 2-(Formamido)-N1-(5'-phosphoribosyl)acetamidine => Aminoimidazole ribotide. ATP + 2-(Formamido)-N1-(5'-phosphoribosyl)acetamidine <=> ADP + Orthophosphate + Aminoimidazole ribotide (R04208, EC 6.3.3.1). Catalysed by phosphoribosylformylglycinamidine cyclo-ligase: purM (RCA23_c13210).
(6) Aminoimidazole ribotide => 5-Carboxyamino-1-(5-phospho-D-ribosyl)imidazole. ATP + Aminoimidazole ribotide + HCO3- <=> ADP + Orthophosphate + 5-Carboxyamino-1-(5-phospho-D-ribosyl)imidazole (R07404, EC 6.3.4.18). Catalysed by 5-(carboxyamino)imidazole ribonucleotide synthase: purK (RCA23_c20720).
(7) 5-Carboxyamino-1-(5-phospho-D-ribosyl)imidazole <=> 1-(5-Phospho-D-ribosyl)-5-amino-4-imidazolecarboxylate (R07405, EC 5.4.99.18). Catalysed by 5-(carboxyamino)imidazole ribonucleotide mutase: purE (RCA23_c20710).
(8) 1-(5-Phospho-D-ribosyl)-5-amino-4-imidazolecarboxylate <=> 1-(5'-Phosphoribosyl)-5-amino-4-(N-succinocarboxamide)-imidazole. ATP + 1-(5-Phospho-D-ribosyl)-5-amino-4-imidazolecarboxylate + L-Aspartate <=> ADP + Orthophosphate + 1-(5'-Phosphoribosyl)-5-amino-4-(N-succinocarboxamide)-imidazole (R04591, EC 6.3.2.6). Catalysed by phosphoribosylaminoimidazole-succinocarboxamide synthase: purC (RCA23_c13280).
(9) 1-(5'-Phosphoribosyl)-5-amino-4-(N-succinocarboxamide)-imidazole <=> 1-(5'-Phosphoribosyl)-5-amino-4-imidazolecarboxamide. 1-(5'-Phosphoribosyl)-5-amino-4-(N-succinocarboxamide)-imidazole <=> Fumarate + 1-(5'-Phosphoribosyl)-5-amino-4-imidazolecarboxamide (R04559, EC 4.3.2.2). Catalysed by adenylosuccinate lyase: purB (RCA23_c18220).
(10) 1-(5'-Phosphoribosyl)-5-amino-4-imidazolecarboxamide => 1-(5'-Phosphoribosyl)-5-formamido-4-imidazolecarboxamide. 10-Formyltetrahydrofolate + 1-(5'-Phosphoribosyl)-5-amino-4-imidazolecarboxamide <=> Tetrahydrofolate + 1-(5'-Phosphoribosyl)-5-formamido-4-imidazolecarboxamide (R04560, EC 2.1.2.3). Catalysed by phosphoribosylaminoimidazolecarboxamide formyltransferase / IMP cyclohydrolase: purH (RCA23_c28690).
(11) 1-(5'-Phosphoribosyl)-5-formamido-4-imidazolecarboxamide <=> IMP. IMP + H2O <=> 1-(5'-Phosphoribosyl)-5-formamido-4-imidazolecarboxamide (R01127, EC 3.5.4.10). Catalysed by phosphoribosylaminoimidazolecarboxamide formyltransferase / IMP cyclohydrolase: purH.

Reaction sequence 2 (genes listed for only part of it)
(1) AMP => IMP. Reaction R00181. No gene is listed for this step.
(2) IMP => Inosine. IMP + H2O <=> Inosine + Orthophosphate (R01126, EC 3.1.3.5). Catalysed by 5'/3'-nucleotidase: surE2 (RCA23_c13870); 5'-nucleotidase / UDP-sugar diphosphatase: surE1 (RCA23_c02330).
(3) From the substrate of step 1: AMP => Adenosine. AMP + H2O <=> Adenosine + Orthophosphate (R00183, EC 3.1.3.5). Catalysed by 5'/3'-nucleotidase: surE2; 5'-nucleotidase / UDP-sugar diphosphatase: surE1.
(4) Adenosine => Inosine. Adenosine + H2O <=> Inosine + Ammonia (R01560, EC 3.5.4.4). Catalysed by adenosine deaminase: add (RCA23_c02070); purine-nucleoside/S-methyl-5'-thioadenosine phosphorylase / adenosine deaminase: RCA23_c20630.
(5) Inosine <=> Hypoxanthine. Inosine + Orthophosphate <=> Hypoxanthine + alpha-D-Ribose 1-phosphate (R01863, EC 2.4.2.1). Catalysed by purine-nucleoside phosphorylase: RCA23_c14090; purine-nucleoside/S-methyl-5'-thioadenosine phosphorylase / adenosine deaminase: RCA23_c20630.
(6) Hypoxanthine => Xanthine. Hypoxanthine + NAD+ + H2O <=> Xanthine + NADH + H+ (R01768, EC 1.17.1.4). Catalysed by xanthine dehydrogenase small subunit: xdhA (RCA23_c21150); xanthine dehydrogenase large subunit: xdhB (RCA23_c21160).
(7) Xanthine => Urate. Xanthine + NAD+ + H2O <=> Urate + NADH + H+ (R02103, EC 1.17.1.4). Catalysed by xanthine dehydrogenase small subunit: xdhA; xanthine dehydrogenase large subunit: xdhB.

Reaction sequence 3
(1) IMP => Xanthosine 5'-phosphate. IMP + NAD+ + H2O <=> Xanthosine 5'-phosphate + NADH + H+ (R01130, EC 1.1.1.205). Catalysed by IMP dehydrogenase: guaB (RCA23_c16210).
(2) Xanthosine 5'-phosphate => GMP. ATP + Xanthosine 5'-phosphate + Ammonia <=> AMP + Diphosphate + GMP (R01230, EC 6.3.5.2). Catalysed by GMP synthase (glutamine-hydrolysing): RCA23_c06140, guaA (RCA23_c15620). Alternatively: ATP + Xanthosine 5'-phosphate + L-Glutamine + H2O <=> AMP + Diphosphate + GMP + L-Glutamate (R01231, EC 6.3.5.2). Catalysed by GMP synthase (glutamine-hydrolysing): RCA23_c06140, guaA.
(3) GMP <=> GDP. ATP + GMP <=> ADP + GDP (R00332, EC 2.7.4.8). Catalysed by guanylate kinase: gmk (RCA23_c16030).
(4) GDP <=> GTP. ATP + GDP <=> ADP + GTP (R00330, EC 2.7.4.6). Catalysed by nucleoside-diphosphate kinase: ndk (RCA23_c17710).

Reaction sequence 4
(1) IMP => N6-(1,2-Dicarboxyethyl)-AMP. GTP + IMP + L-Aspartate <=> GDP + Orthophosphate + N6-(1,2-Dicarboxyethyl)-AMP (R01135, EC 6.3.4.4). Catalysed by adenylosuccinate synthase: purA (RCA23_c27710).
(2) N6-(1,2-Dicarboxyethyl)-AMP => AMP. N6-(1,2-Dicarboxyethyl)-AMP <=> Fumarate + AMP (R01083, EC 4.3.2.2). Catalysed by adenylosuccinate lyase: purB.
(3) AMP <=> ADP. ATP + AMP <=> 2 ADP (R00127, EC 2.7.4.3). Catalysed by adenylate kinase: adk (RCA23_c24010).
(4) ADP <=> ATP. ATP + NDP <=> ADP + Nucleoside triphosphate (R00331, EC 2.7.4.6). Catalysed by nucleoside-diphosphate kinase: ndk.

Reaction sequence 5
(1) GMP => Guanosine. GMP + H2O <=> Guanosine + Orthophosphate (R01227, EC 3.1.3.5). Catalysed by 5'/3'-nucleotidase: surE2; 5'-nucleotidase / UDP-sugar diphosphatase: surE1.
(2) Guanosine <=> Guanine. Guanosine + Orthophosphate <=> Guanine + alpha-D-Ribose 1-phosphate (R02147, EC 2.4.2.1). Catalysed by purine-nucleoside phosphorylase: RCA23_c14090; purine-nucleoside/S-methyl-5'-thioadenosine phosphorylase / adenosine deaminase: RCA23_c20630.
(3) Guanine => Xanthine. Guanine + H2O <=> Xanthine + Ammonia (R01676, EC 3.5.4.3). Catalysed by guanine deaminase: guaD (RCA23_c19140).
(4) Xanthine => Urate. Reaction R02103 (xdhA, xdhB), as in step 7 of reaction sequence 2.

Reaction sequence 6
(1) ADP => dADP. dADP + Thioredoxin disulfide + H2O <=> Thioredoxin + ADP (R02017, EC 1.17.4.1). Catalysed by ribonucleoside-diphosphate reductase alpha chain: nrdJ (RCA23_c17110), RCA23_c21080.
(2) dADP <=> dATP. ATP + dADP <=> ADP + dATP (R01137, EC 2.7.4.6). Catalysed by nucleoside-diphosphate kinase: ndk.
(3) New starting compound: GDP => dGDP. dGDP + Thioredoxin disulfide + H2O <=> GDP + Thioredoxin (R02019, EC 1.17.4.1). Catalysed by ribonucleoside-diphosphate reductase alpha chain: nrdJ, RCA23_c21080.
(4) dGDP <=> dGTP. ATP + dGDP <=> ADP + dGTP (R01857, EC 2.7.4.6). Catalysed by nucleoside-diphosphate kinase: ndk.
(5) New starting compound: CDP => dCDP. dCDP + Thioredoxin disulfide + H2O <=> Thioredoxin + CDP (R02024, EC 1.17.4.1). Catalysed by ribonucleoside-diphosphate reductase alpha chain: nrdJ, RCA23_c21080.
(6) dCDP => dCTP. ATP + dCDP <=> ADP + dCTP (R02326, EC 2.7.4.6). Catalysed by nucleoside-diphosphate kinase: ndk.
(7) New starting compound: UDP => dUDP. dUDP + Thioredoxin disulfide + H2O <=> Thioredoxin + UDP (R02018, EC 1.17.4.1). Catalysed by ribonucleoside-diphosphate reductase alpha chain: nrdJ, RCA23_c21080.
(8) dUDP => dUTP. ATP + dUDP <=> ADP + dUTP (R02331, EC 2.7.4.6). Catalysed by nucleoside-diphosphate kinase: ndk.

Further reactions
  5-Hydroxyisourate => 5-Hydroxy-2-oxo-4-ureido-2,5-dihydro-1H-imidazole-5-carboxylate. 5-Hydroxyisourate + H2O <=> 5-Hydroxy-2-oxo-4-ureido-2,5-dihydro-1H-imidazole-5-carboxylate (R06601, EC 3.5.2.17). Catalysed by 5-hydroxyisourate hydrolase: uraH (RCA23_c19550).
  (S)-Allantoin <=> Allantoate. (S)-Allantoin + H2O <=> Allantoate (R02425, EC 3.5.2.5). Catalysed by allantoinase: RCA23_c19560.
  D-Ribose 5-phosphate => 5-Phospho-alpha-D-ribose 1-diphosphate. ATP + D-Ribose 5-phosphate <=> AMP + 5-Phospho-alpha-D-ribose 1-diphosphate (R01049, EC 2.7.6.1). Catalysed by ribose-phosphate pyrophosphokinase: prs (RCA23_c20890).
  1-(5'-Phosphoribosyl)-5-amino-4-imidazolecarboxamide <=> 5-Amino-4-imidazolecarboxyamide. 1-(5'-Phosphoribosyl)-5-amino-4-imidazolecarboxamide + Diphosphate <=> 5-Amino-4-imidazolecarboxyamide + 5-Phospho-alpha-D-ribose 1-diphosphate (R04378, EC 2.4.2.7). Catalysed by adenine phosphoribosyltransferase: apt (RCA23_c19380).
  AMP => Adenine. AMP + H2O <=> Adenine + D-Ribose 5-phosphate (R00182, EC 3.2.2.4). Catalysed by AMP nucleosidase: amn (RCA23_c04540).
  Adenine => Hypoxanthine. Adenine + H2O <=> Hypoxanthine + Ammonia (R01244, EC 3.5.4.2). Catalysed by adenine deaminase: ade (RCA23_c04530).
  Hypoxanthine => IMP. IMP + Diphosphate <=> Hypoxanthine + 5-Phospho-alpha-D-ribose 1-diphosphate (R01132, EC 2.4.2.8). Catalysed by hypoxanthine phosphoribosyltransferase: hpt (RCA23_c15670).
  Adenine <=> Deoxyadenosine. Deoxyadenosine + Orthophosphate <=> Adenine + 2-Deoxy-D-ribose 1-phosphate (R02557, EC 2.4.2.1). Catalysed by purine-nucleoside phosphorylase: RCA23_c14090.
  dAMP <=> dADP. ATP + dAMP <=> ADP + dADP (R01547, EC 2.7.4.3). Catalysed by adenylate kinase: adk.
  dAMP <=> Deoxyadenosine. dAMP + H2O <=> Deoxyadenosine + Orthophosphate (R02088, EC 3.1.3.5, 3.1.3.89). Catalysed by 5'/3'-nucleotidase: surE2; 5'-nucleotidase: RCA23_c30260; 5'-nucleotidase / UDP-sugar diphosphatase: surE1.
  Deoxyadenosine => Deoxyinosine. Deoxyadenosine + H2O <=> Deoxyinosine + Ammonia (R02556, EC 3.5.4.4). Catalysed by adenosine deaminase: add.
  Deoxyinosine <=> Hypoxanthine. Deoxyinosine + Orthophosphate <=> Hypoxanthine + 2-Deoxy-D-ribose 1-phosphate (R02748, EC 2.4.2.1). Catalysed by purine-nucleoside phosphorylase: RCA23_c14090.
  AMP <=> Adenine. AMP + Diphosphate <=> Adenine + 5-Phospho-alpha-D-ribose 1-diphosphate (R00190, EC 2.4.2.7). Catalysed by adenine phosphoribosyltransferase: apt.
  Adenosine <=> Adenine. Adenosine + Orthophosphate <=> Adenine + alpha-D-Ribose 1-phosphate (R01561, EC 2.4.2.1). Catalysed by purine-nucleoside phosphorylase: RCA23_c14090; purine-nucleoside/S-methyl-5'-thioadenosine phosphorylase / adenosine deaminase: RCA23_c20630.
  Xanthine => Xanthosine 5'-phosphate. Xanthosine 5'-phosphate + Diphosphate <=> Xanthine + 5-Phospho-alpha-D-ribose 1-diphosphate (R02142, EC 2.4.2.22, 2.4.2.8). Catalysed by hypoxanthine phosphoribosyltransferase: hpt; xanthine phosphoribosyltransferase: gpt (RCA23_c17180).
  Xanthosine 5'-phosphate => Xanthosine. Xanthosine 5'-phosphate + H2O <=> Xanthosine + Orthophosphate (R02719, EC 3.1.3.5). Catalysed by 5'/3'-nucleotidase: surE2; 5'-nucleotidase / UDP-sugar diphosphatase: surE1.
  Xanthosine <=> Xanthine. Xanthosine + Orthophosphate <=> Xanthine + alpha-D-Ribose 1-phosphate (R02297, EC 2.4.2.1). Catalysed by purine-nucleoside phosphorylase: RCA23_c14090.
  (S)-Allantoin <=> (R)(-)-Allantoin (R03925, EC 5.1.99.3). Catalysed by allantoin racemase: hyuE (RCA23_c11220).
  (S)-Ureidoglycine => (S)-Ureidoglycolate. (S)-Ureidoglycine + H2O <=> (S)-Ureidoglycolate + Ammonia (R05554, EC 3.5.3.26). Catalysed by (S)-ureidoglycine aminohydrolase: RCA23_c19570.
  (S)-Ureidoglycolate <=> Urea + Glyoxylate. (S)-Ureidoglycolate <=> Glyoxylate + Urea (R00776, EC 4.3.2.3). Catalysed by ureidoglycolate lyase: allA (RCA23_c01370).
  Urea => HCO3- + Ammonia. Urea + 2 H2O <=> HCO3- + 2 Ammonia (R13420, EC 3.5.1.5). Catalysed by urease subunit alpha: ureC (RCA23_c08850); urease subunit beta: ureB (RCA23_c08840); urease subunit gamma: ureA (RCA23_c08830).
  ATP => AMP. ATP + H2O <=> AMP + Diphosphate (R00087, EC 3.6.1.9). Catalysed by nucleoside triphosphate diphosphatase: mazG (RCA23_c17920).
  ATP => 3',5'-Cyclic AMP. ATP <=> 3',5'-Cyclic AMP + Diphosphate (R00089, EC 4.6.1.1). Catalysed by adenylate cyclase: cheY (RCA23_c11590).
  3',5'-Cyclic AMP => AMP. 3',5'-Cyclic AMP + H2O <=> AMP (R00191, EC 3.1.4.53). Catalysed by 3',5'-cyclic-AMP phosphodiesterase: RCA23_c10210, RCA23_c22680.
  Guanine => GMP. GMP + Diphosphate <=> Guanine + 5-Phospho-alpha-D-ribose 1-diphosphate (R01229, EC 2.4.2.22, 2.4.2.8). Catalysed by hypoxanthine phosphoribosyltransferase: hpt; xanthine phosphoribosyltransferase: gpt.
  dGTP => dGMP. dGTP + H2O <=> dGMP + Diphosphate (R01855, EC 3.6.1.-). Catalysed by XTP/dITP diphosphohydrolase: rdgB (RCA23_c30550).
  dGMP <=> Deoxyguanosine. dGMP + H2O <=> Deoxyguanosine + Orthophosphate (R01968, EC 3.1.3.5, 3.1.3.89). Catalysed by 5'/3'-nucleotidase: surE2; 5'-nucleotidase: RCA23_c30260; 5'-nucleotidase / UDP-sugar diphosphatase: surE1.
  dGMP <=> dGDP. ATP + dGMP <=> ADP + dGDP (R02090, EC 2.7.4.8). Catalysed by guanylate kinase: gmk.
  N6-Succino-2-amino-2'-deoxyadenylate => dZMP. N6-Succino-2-amino-2'-deoxyadenylate <=> dZMP + Fumarate (R12851, EC 4.3.2.2). Catalysed by adenylosuccinate lyase: purB.
  dZMP => dZDP. dZMP + ATP <=> dZDP + ADP (R12852, EC 2.7.4.8). Catalysed by guanylate kinase: gmk.
  dZDP => dZTP. dZDP + ATP <=> dZTP + ADP (R12853, EC 2.7.4.6). Catalysed by nucleoside-diphosphate kinase: ndk.
  Deoxyguanosine <=> Guanine. Deoxyguanosine + Orthophosphate <=> Guanine + 2-Deoxy-D-ribose 1-phosphate (R01969, EC 2.4.2.1). Catalysed by purine-nucleoside phosphorylase: RCA23_c14090.
  dGTP => Deoxyguanosine. dGTP + H2O <=> Deoxyguanosine + Triphosphate (R01856, EC 3.1.5.1). Catalysed by dGTPase: RCA23_c16850.
  GTP => GMP. GTP + H2O <=> GMP + Diphosphate (R00426, EC 3.6.1.9). Catalysed by nucleoside triphosphate diphosphatase: mazG.
  GTP => Guanosine 3'-diphosphate 5'-triphosphate. ATP + GTP <=> AMP + Guanosine 3'-diphosphate 5'-triphosphate (R00429, EC 2.7.6.5). Catalysed by GTP diphosphokinase / guanosine-3',5'-bis(diphosphate) 3'-diphosphatase: spoT (RCA23_c25760).
  Guanosine 3'-diphosphate 5'-triphosphate <=> Guanosine 3',5'-bis(diphosphate). Guanosine 3'-diphosphate 5'-triphosphate + H2O <=> Guanosine 3',5'-bis(diphosphate) + Orthophosphate (R03409, EC 3.6.1.11, 3.6.1.40). Catalysed by exopolyphosphatase / guanosine-5'-triphosphate,3'-diphosphate pyrophosphatase: RCA23_c17570, RCA23_c28140.
  Guanosine 3',5'-bis(diphosphate) <=> GDP. Guanosine 3',5'-bis(diphosphate) + H2O <=> GDP + Diphosphate (R00336, EC 3.1.7.2). Catalysed by GTP diphosphokinase / guanosine-3',5'-bis(diphosphate) 3'-diphosphatase: spoT.
  GTP => 3',5'-Cyclic GMP. GTP <=> 3',5'-Cyclic GMP + Diphosphate (R00434, EC 4.6.1.1). Catalysed by adenylate cyclase: cheY.
  IDP <=> ITP. ATP + IDP <=> ADP + ITP (R00722, EC 2.7.4.6). Catalysed by nucleoside-diphosphate kinase: ndk.
  ITP => IMP. ITP + H2O <=> IMP + Diphosphate (R00720, EC 3.6.1.66). Catalysed by XTP/dITP diphosphohydrolase: rdgB; nucleoside triphosphate diphosphatase: mazG.
  ADP-ribose => D-Ribose 5-phosphate. ADP-ribose + H2O <=> AMP + D-Ribose 5-phosphate (R01054, EC 3.6.1.13, 3.6.1.-). Catalysed by ADP-ribose diphosphatase: nudF (RCA23_c10850).
  alpha-D-Ribose 1-phosphate <=> D-Ribose 5-phosphate (R01057, EC 5.4.2.2, 5.4.2.7). Catalysed by phosphoglucomutase: pgm (RCA23_c07320); phosphopentomutase: deoB (RCA23_c02060).
  XTP => Xanthosine 5'-phosphate. XTP + H2O <=> Xanthosine 5'-phosphate + Diphosphate (R02720, EC 3.6.1.66). Catalysed by XTP/dITP diphosphohydrolase: rdgB.
  dIDP <=> dITP. ATP + dIDP <=> ADP + dITP (R03530, EC 2.7.4.6). Catalysed by nucleoside-diphosphate kinase: ndk.
  dITP => 2'-Deoxyinosine 5'-phosphate. dITP + H2O <=> 2'-Deoxyinosine 5'-phosphate + Diphosphate (R03531, EC 3.6.1.66). Catalysed by XTP/dITP diphosphohydrolase: rdgB.
  2',3'-Cyclic AMP => 3'-AMP. 2',3'-Cyclic AMP + H2O <=> 3'-AMP (R03537, EC 3.1.4.16). Catalysed by 2',3'-cyclic-nucleotide 2'-phosphodiesterase: RCA23_c19010.
  3'-AMP => Adenosine. 3'-AMP + H2O <=> Adenosine + Orthophosphate (R01562, EC 3.1.3.6). Catalysed by 5'/3'-nucleotidase: surE2.
  2',3'-Cyclic GMP => Guanosine 3'-phosphate. 2',3'-Cyclic GMP + H2O <=> Guanosine 3'-phosphate (R05135, EC 3.1.4.16). Catalysed by 2',3'-cyclic-nucleotide 2'-phosphodiesterase: RCA23_c19010.
  Guanosine 3'-phosphate => Guanosine. Guanosine 3'-phosphate + H2O <=> Guanosine + Orthophosphate (R02148, EC 3.1.3.6). Catalysed by 5'/3'-nucleotidase: surE2.
  Sulfate => Adenylyl sulfate. ATP + Sulfate <=> Diphosphate + Adenylyl sulfate (R00529, EC 2.7.7.4). Catalysed by sulfate adenylyltransferase: cysC (RCA23_c20670).

Compounds on the reference map, across all species
ATP; ADP; CO2; Ammonia; AMP; GDP; Glycine; DNA; GTP; RNA; Glyoxylate; 3'-Phosphoadenylyl sulfate; Adenosine 3',5'-bisphosphate; Sulfate; L-Glutamine; ITP; Urea; IDP; D-Ribose 5-phosphate; 5-Phospho-alpha-D-ribose 1-diphosphate; IMP; dATP; GMP; Adenine; Carbamoyl phosphate; dADP; Oxalate; Adenosine; Adenylyl sulfate; Guanine; Hypoxanthine; dGTP; HCO3-; Inosine; ADP-ribose; Deoxyguanosine; dAMP; dGDP; dGMP; Urate; Xanthine; Guanosine; Allantoate; Deoxyadenosine; 3',5'-Cyclic AMP; (S)-Ureidoglycolate; alpha-D-Ribose 1-phosphate; Xanthosine 5'-phosphate; XTP; Oxalureate; 3',5'-Cyclic GMP; Guanosine 3',5'-bis(diphosphate); P1,P4-Bis(5'-adenosyl)tetraphosphate; P1,P4-Bis(5'-guanosyl) tetraphosphate; dIDP; dITP; 3'-AMP; Oxamate; Xanthosine; (S)-Ureidoglycine; (R)(-)-Allantoin; (S)-Allantoin; 2',3'-Cyclic AMP; N-Formiminoglycine; 5-Phosphoribosylamine; Aminoimidazole ribotide; Adenosine tetraphosphate; Inosine 5'-tetraphosphate; N6-(1,2-Dicarboxyethyl)-AMP; 5'-Phosphoribosylglycinamide; 5-Amino-4-imidazolecarboxyamide; 5'-Phosphoribosyl-N-formylglycinamide; P1,P4-Bis(5'-xanthosyl) tetraphosphate; Guanosine 3'-diphosphate 5'-triphosphate; 2-(Formamido)-N1-(5'-phosphoribosyl)acetamidine; 1-(5'-Phosphoribosyl)-5-amino-4-imidazolecarboxamide; 1-(5'-Phosphoribosyl)-5-formamido-4-imidazolecarboxamide; 1-(5-Phospho-D-ribosyl)-5-amino-4-imidazolecarboxylate; 1-(5'-Phosphoribosyl)-5-amino-4-(N-succinocarboxamide)-imidazole; 5-Aminoimidazole; Deoxyinosine; Urate-3-ribonucleoside; 5-Ureido-4-imidazole carboxylate; 5-Amino-4-imidazole carboxylate; Acetyl adenylate; Guanosine 3'-phosphate; 2',3'-Cyclic GMP; Imidazolone; 2'-Deoxyinosine 5'-phosphate; P1,P3-Bis(5'-adenosyl) triphosphate; 5'-Benzoylphosphoadenosine; 5'-Butyrylphosphoinosine; 5-Hydroxyisourate; 5-Hydroxy-2-oxo-4-ureido-2,5-dihydro-1H-imidazole-5-carboxylate; 5-Carboxyamino-1-(5-phospho-D-ribosyl)imidazole; N6-Succino-2-amino-2'-deoxyadenylate; dZMP; dZDP; dZTP; 8-Hydroxyadenine; 2,8-Dihydroxyadenine

This pathway is Purine metabolism - Planktomarina temperata.
KEGG pathway ptp00230
Class: Metabolism > Nucleotide metabolism

Modules complete in this genome
  De novo purine biosynthesis, PRPP + glutamine => IMP (M00048)
  Adenine ribonucleotide biosynthesis, IMP => ADP,ATP (M00049)
  Guanine ribonucleotide biosynthesis, IMP => GDP,GTP (M00050)
  PRPP biosynthesis, ribose-5P => PRPP (M00005)
  Guanine ribonucleotide degradation, GMP => Urate (M00959)
  Adenine ribonucleotide degradation, AMP => Urate (M00958)

Related pathways
  Pentose phosphate pathway; Arginine biosynthesis; Alanine, aspartate and glutamate metabolism; Glycine, serine and threonine metabolism; Histidine metabolism; Glyoxylate and dicarboxylate metabolism; Thiamine metabolism; Riboflavin metabolism; Folate biosynthesis
